Receptor: PTK7
Organism: Ovis aries

Ligands in cell-cell communication lists:
WNT3A: listed by ConnectomeDB2025; inferred from the human pair; PMID 21772251, 28420671
WNT5A: listed by ConnectomeDB2025; inferred from the human pair; PMID 26499793
WNT8A: listed by ConnectomeDB2025; inferred from the human pair; PMID 21772251